(R)-mevalonate biosynthesis in Edolisoma coerulescens

Class: Metabolic intermediate biosynthesis. Proteins placed by automatic annotation (unreviewed entries).

Sub-pathway: (R)-mevalonate from acetyl-CoA
Step 2 of 3: hydroxymethylglutaryl-CoA synthase (EC 2.3.3.10). Genes: Hmgcs1 (EDOCOE_R08832, A0A7K9NHQ9), Hmgcs2 (EDOCOE_R03786, A0A7K9NTX4)
  acetoacetyl-CoA + acetyl-CoA + H2O = (3S)-3-hydroxy-3-methylglutaryl-CoA + CoA + H(+) [RHEA:10188]
Step 3 of 3: hydroxymethylglutaryl-CoA reductase (NADPH) (EC 1.1.1.34). Genes: Hmgcr (EDOCOE_R07547, A0A7K9NUH2)
  (R)-mevalonate + 2 NADP(+) + CoA = (3S)-3-hydroxy-3-methylglutaryl-CoA + 2 NADPH + 2 H(+) [RHEA:15989]
